Proline degradation in Gleimia hominis UMB0859

Genome GCF_002871945.2 (Actinomycetota); 2 of 2 orthologous groups present.

- AdhE, Succinate-semialdehyde dehydrogenase (COG1012; EC 1.2.1.16): CJ187_RS05870 (WP_102216702.1, 491 aa), CJ187_RS07175 (WP_102216894.1, 463 aa), CJ187_RS07480 (WP_102216949.1, 498 aa), CJ187_RS09075 (WP_102216376.1, 1202 aa)
- PutA, Proline dehydrogenase (COG0506; EC 1.5.5.2): CJ187_RS09075 (WP_102216376.1, 1202 aa)
